Organism: Cognaticolwellia beringensis NB097-1, genome GCF_002076895.1 (Gammaproteobacteria); 6 of 8 orthologous groups of one pathway present.

- UbiE, Ubiquinone/menaquinone biosynthesis C-methylase UbiE/MenG (COG2226): B5D82_RS05190 (WP_081149735.1, 634 aa), B5D82_RS08805 (WP_081154421.1, 262 aa), B5D82_RS17370 (WP_081153311.1, 261 aa), B5D82_RS18345 (WP_081153738.1, 251 aa), B5D82_RS19225 (WP_081154039.1, 274 aa)
- BioF, 7-keto-8-aminopelargonate synthetase (COG0156; EC 2.3.1.47): B5D82_RS07300 (WP_081150338.1, 404 aa), B5D82_RS17365 (WP_081153310.1, 387 aa)
  6-carboxyhexanoyl-[ACP] + L-alanine + H(+) = (8S)-8-amino-7-oxononanoate + holo-[ACP] + CO2
- BioA, Adenosylmethionine-8-amino-7-oxononanoate aminotransferase (COG0161; EC 2.6.1.62): B5D82_RS13870 (WP_081152342.1, 451 aa), B5D82_RS13890 (WP_081152347.1, 450 aa), B5D82_RS16430 (WP_081153050.1, 454 aa), B5D82_RS17355 (WP_245807507.1, 445 aa)
  (8S)-8-amino-7-oxononanoate + S-adenosyl-L-methionine = S-adenosyl-4-methylsulfanyl-2-oxobutanoate + (7R,8S)-7,8-diammoniononanoate
- BioD, Dethiobiotin synthetase (COG0132; EC 6.3.3.3): B5D82_RS17375 (WP_081153313.1, 225 aa)
  (7R,8S)-7,8-diammoniononanoate + CO2 + ATP = (4R,5S)-dethiobiotin + ADP + phosphate + 3 H(+)
- BioB, Biotin synthase (COG0502; EC 2.8.1.6): B5D82_RS17360 (WP_081153308.1, 367 aa)
  (4R,5S)-dethiobiotin + (sulfur carrier)-SH + 2 reduced [2Fe-2S]-[ferredoxin] + 2 S-adenosyl-L-methionine = (sulfur carrier)-H + biotin + 2 5'-deoxyadenosine + 2 L-methionine + 2 oxidized [2Fe-2S]-[ferredoxin]
- BirA2, Biotin-protein ligase (COG0340; EC 6.3.4.15): B5D82_RS09165 (WP_172820636.1, 324 aa)
  biotin + L-lysyl-[protein] + ATP = N(6)-biotinyl-L-lysyl-[protein] + AMP + diphosphate + H(+)
Not found in this genome: CypX (COG2124), BioW (COG1424)

Pathway or system: Biotin biosynthesis.
